Urea degradation in Mycena sanguinolenta

Class: Nitrogen metabolism. Proteins placed by automatic annotation (unreviewed entries).

Sub-pathway: CO(2) and NH(3) from urea (urease route)
Step 1 of 1: urease (EC 3.5.1.5). Genes: MSAN_01027100 (A0A8H6YSD0)
  urea + 2 H2O + H(+) = hydrogencarbonate + 2 NH4(+) [RHEA:20557]
